MapMan bin: Cell cycle organisation > organelle division > mitochondrion and peroxisome division
Species: Phyllostachys edulis
Database: MapMan bin assignment (PLAZA 5.0)
Identifier: 13.6.2
Parent bin: Cell cycle organisation > organelle division
Child terms with annotated genes: Cell cycle organisation > organelle division > mitochondrion and peroxisome division > dynamin-like protein (DRP3) (4); Cell cycle organisation > organelle division > mitochondrion and peroxisome division > DRP3-recruiting factor (FIS1) (3); Cell cycle organisation > organelle division > mitochondrion and peroxisome division > mitochondrial fission factor (NETWORK/ELM1) (7); Cell cycle organisation > organelle division > mitochondrion and peroxisome division > peroxisomal fission factor (PEX11) (7); Cell cycle organisation > organelle division > mitochondrion and peroxisome division > PEX11-repression factor (FHA3) (1)

Cell cycle organisation > organelle division > mitochondrion and peroxisome division > dynamin-like protein (DRP3) (4):
PH02Gene05761, PH02Gene07242, PH02Gene14293, PH02Gene28647

Cell cycle organisation > organelle division > mitochondrion and peroxisome division > DRP3-recruiting factor (FIS1) (3):
PH02Gene15613, PH02Gene30919, PH02Gene31009

Cell cycle organisation > organelle division > mitochondrion and peroxisome division > mitochondrial fission factor (NETWORK/ELM1) (7):
- PH02Gene17753
- PH02Gene49947
- PH02Gene16847
- PH02Gene00012
- PH02Gene49860
- PH02Gene06198
- PH02Gene30784

Cell cycle organisation > organelle division > mitochondrion and peroxisome division > peroxisomal fission factor (PEX11) (7):
- PH02Gene37275
- PH02Gene09736
- PH02Gene14449
- PH02Gene40640
- PH02Gene00932
- PH02Gene02060
- PH02Gene21574

Cell cycle organisation > organelle division > mitochondrion and peroxisome division > PEX11-repression factor (FHA3) (1):
- PH02Gene26736
